EMBL GEMs Taylorella equigenitalis ATCC 35865: Reactions with no subsystem
Organism: Taylorella equigenitalis ATCC 35865
10 reactions and 4 genes.

reaction | equation | compartment | EC | gene rule | PMID
ALCD2yi: Alcohol dehydrogenase (ethanol, NADP) | Acetaldehyde + H+ + NADPH => Ethanol + NADP+ | cytosol | 1.1.1.71 | EL142_RS01340 [WP_013522063_1] | -
CMLDC: 4 carboxymuconolactone decarboxylase | 4-Carboxymuconolactone => CO2 + H+ + 5-Oxo-4,5-dihydrofuran-2-acetate | cytosol | 4.1.1.44 | - | -
ECOAH5_2: 3 hydroxyacyl CoA dehydratase  3 hydroxydodecanoyl CoA | (S)-3-Hydroxydodecanoyl-CoA <=> H2O + Trans Dodec 2 enoyl CoA | cytosol | - | - | -
GRXR: Glutaredoxin reductase | Glutaredoxin (oxidized) + 2 Reduced glutathione => Glutaredoxin (reduced) + Oxidized glutathione | cytosol | 1.8.4.2 | grxC [WP_013521915_1] or grxD [WP_013522052_1] | -
HHDDI_1: 2-hydroxyhepta-2,4-diene-1,7-dioate isomerase | 2-Hydroxyhepta-2-4-dienedioate <=> 2-Oxohept-3-ene-1,7-dioate | cytosol | - | - | -
KAT4: 3-ketoacyl-CoA thiolase | 3-Oxodecanoyl-CoA + CoA => Acetyl-CoA + Octanoyl-CoA (n-C8:0CoA) | cytosol | 2.3.1.9 | - | -
KAT5: 3-ketoacyl-CoA thiolase | 3-Oxododecanoyl-CoA + CoA => Acetyl-CoA + Decanoyl-CoA (n-C10:0CoA) | cytosol | 2.3.1.9 | - | -
PPTHpp: Phosphonate hydrogenase (periplasm) | H2O + Phosphonate => H2 + Phosphate | periplasm | - | EL142_RS07105 [WP_013521639_1] | -
SDPTAi: Succinyldiaminopimelate transaminase | L-Glutamate + N-Succinyl-2-L-amino-6-oxoheptanedioate => 2-Oxoglutarate + N-Succinyl-LL-2,6-diaminoheptanedioate | cytosol | 2.6.1.17 | - | -
Growth: Biomass reaction | 0.000215957 10-Formyltetrahydrofolate + 0.497466 L-Alanine + 0.000215957 S-Adenosyl-L-methionine + 0.286451 L-Arginine + 0.233442 L-Asparagine + 0.233442 L-Aspartate + 52.4155 ATP + 0.00504062 Calcium + 0.00504062 Chloride + 0.000557809 CoA + 9.68419e-05 Co2+ + 0.129292 CTP + 0.000686609 Cu2+ + 0.0886878 L-Cysteine + 0.0253397 DATP + 0.0261638 DCTP + 0.0261638 DGTP + 0.0253397 DTTP + 0.000215957 FAD + 0.00650293 Fe2+ + 0.00756142 Fe3+ + 0.254849 L-Glutamine + 0.254849 L-Glutamate + 0.59329 Glycine + 0.208303 GTP + 47.0666 H2O + 0.0917461 L-Histidine + 0.281354 L-Isoleucine + 0.189029 Potassium + 0.436303 L-Leucine + 0.332324 L-Lysine + 0.148832 L-Methionine + 0.00840103 Magnesium + 0.000215957 5,10-Methylenetetrahydrofolate + 0.000669178 Mn2+ + 9.68419e-05 Menaquinol 8 + 0.00177318 NAD+ + 0.000432883 NADP+ + 0.179414 L-Phenylalanine + 0.214074 L-Proline + 0.000215957 Pyridoxal 5'-phosphate + 0.000215957 Riboflavin + 0.208977 L-Serine + 0.004201 Sulfate + 0.000215957 5,6,7,8-Tetrahydrofolate + 0.000215957 Thiamine diphosphate + 0.245675 L-Threonine + 0.0550478 L-Tryptophan + 0.133541 L-Tyrosine + 0.0968419 Undecaprenyl-diphospho-N-acetylmuramoyl-(N-acetylglucosamine)-L-ala-D-glu-meso-2,6-diaminopimeloyl-D-ala-D-ala + 0.139553 UTP + 0.409798 L-Valine + 0.000330231 Zinc => 52.2462 ADP + 52.2462 H+ + 52.242 Phosphate + 0.749462 Diphosphate | cytosol | - | - | -